A KEGG organism pathway
Organism: Neomonachus schauinslandi (Hawaiian monk seal) (Eukaryotes > Animals > Mammals > Carnivora)
Genes are placed on KEGG's reference pathway by orthology. The organism may not use every step.

Reaction sequence 1:
1. N-Acylsphingosine => Galactosylceramide. UDP-alpha-D-galactose + N-Acylsphingosine <=> UDP + Galactosylceramide (R01500, EC 2.4.1.47). Catalysed by ceramide galactosyltransferase: UGT8 (110575490).
2. Galactosylceramide => Sulfatide. 3'-Phosphoadenylyl sulfate + Galactosylceramide <=> Adenosine 3',5'-bisphosphate + Sulfatide (R04017, EC 2.8.2.11). Catalysed by galactosylceramide sulfotransferase: GAL3ST1 (110592530).
3. New starting compound: 1-Alkyl-2-acylglycerol => Galactosyl-1-alkyl-2-acylglycerol. 1-Alkyl-2-acylglycerol + UDP-alpha-D-galactose <=> Galactosyl-1-alkyl-2-acylglycerol + UDP (R10804, EC 2.4.1.47). Catalysed by ceramide galactosyltransferase: UGT8.
4. Galactosyl-1-alkyl-2-acylglycerol => Seminolipid. 3'-Phosphoadenylyl sulfate + Galactosyl-1-alkyl-2-acylglycerol <=> Adenosine 3',5'-bisphosphate + Seminolipid (R10805, EC 2.8.2.11). Catalysed by galactosylceramide sulfotransferase: GAL3ST1.

Further reactions:
1-(1-Alkenyl)-sn-glycero-3-phosphocholine => sn-Glycero-3-phosphocholine. 1-(1-Alkenyl)-sn-glycero-3-phosphocholine + H2O <=> Aldehyde + sn-Glycero-3-phosphocholine (R02745, EC 3.3.2.2). Catalysed by alkenylglycerophosphocholine hydrolase: TMEM86B (110573613), TMEM86A (110576629).
sn-Glycero-3-phosphoethanolamine => 1-(1-Alkenyl)-sn-glycero-3-phosphoethanolamine. 1-(1-Alkenyl)-sn-glycero-3-phosphoethanolamine + H2O <=> Aldehyde + sn-Glycero-3-phosphoethanolamine (R03415, EC 3.3.2.2). Catalysed by alkenylglycerophosphocholine hydrolase: TMEM86B, TMEM86A.
1-(1-Alkenyl)-sn-glycero-3-phosphoethanolamine => O-1-Alk-1-enyl-2-acyl-sn-glycero-3-phosphoethanolamine. Acyl-CoA + 1-(1-Alkenyl)-sn-glycero-3-phosphoethanolamine <=> CoA + O-1-Alk-1-enyl-2-acyl-sn-glycero-3-phosphoethanolamine (R04413, EC 2.3.1.121). Catalysed by lysophospholipid acyltransferase: LPCAT4 (110585227).
O-1-Alk-1-enyl-2-acyl-sn-glycero-3-phosphoethanolamine => 1-(1-Alkenyl)-sn-glycero-3-phosphoethanolamine. O-1-Alk-1-enyl-2-acyl-sn-glycero-3-phosphoethanolamine + H2O <=> 1-(1-Alkenyl)-sn-glycero-3-phosphoethanolamine + Carboxylate (R07379, EC 3.1.1.4). Catalysed by secretory phospholipase A2: 110574727, 110574728, 110574729, 110574730, PLA2G12A (110575513), 110588046, PLA2G12B (110589351), 110591829, PLA2G3 (110592427), PLA2G1B (110592564); phospholipase B1, membrane-associated: PLB1 (110587569); cytosolic phospholipase A2: PLA2G4A (110574204), PLA2G4F (110585416), PLA2G4E (110585417), PLA2G4B (110585419), PLA2G4D (110585435); calcium-independent phospholipase A2: PLA2G6 (110577931); HRAS-like suppressor 3: 110575926.
1-(1-Alkenyl)-sn-glycero-3-phosphoethanolamine => 1-(1-Alkenyl)-sn-glycerol. 1-(1-Alkenyl)-sn-glycero-3-phosphoethanolamine + H2O <=> 1-(1-Alkenyl)-sn-glycerol + Ethanolamine phosphate (R07380, EC 3.1.4.-). Catalysed by ectonucleotide pyrophosphatase/phosphodiesterase family member 6: ENPP6 (110584195).
1-(1-Alkenyl)-sn-glycero-3-phosphoethanolamine => 1-(1-Alkenyl)-sn-glycero-3-phosphate. 1-(1-Alkenyl)-sn-glycero-3-phosphoethanolamine + H2O <=> 1-(1-Alkenyl)-sn-glycero-3-phosphate + Ethanolamine (R07388, EC 3.1.4.39). Catalysed by ectonucleotide pyrophosphatase/phosphodiesterase family member 2: ENPP2 (110578876); lysophospholipase D: GDPD3 (110589865), GDPD1 (110593008).
O-1-Alk-1-enyl-2-acyl-sn-glycero-3-phosphoethanolamine <=> 1-Alkenyl-2-acylglycerol. O-1-Alk-1-enyl-2-acyl-sn-glycero-3-phosphoethanolamine + CMP <=> 1-Alkenyl-2-acylglycerol + CDP-ethanolamine (R07384, EC 2.7.8.1). Catalysed by ethanolaminephosphotransferase: SELENOI (110587199); choline/ethanolamine phosphotransferase: CEPT1 (110580463).
O-1-Alk-1-enyl-2-acyl-sn-glycero-3-phosphoethanolamine => 2-Acyl-1-(1-alkenyl)-sn-glycero-3-phosphate. O-1-Alk-1-enyl-2-acyl-sn-glycero-3-phosphoethanolamine + H2O <=> 2-Acyl-1-(1-alkenyl)-sn-glycero-3-phosphate + Ethanolamine (R07385, EC 3.1.4.4). Catalysed by phospholipase D1/2: PLD2 (110584585), PLD1 (110591763); phospholipase D3/4: PLD4 (110571767), PLD3 (110590182).
1-Alkyl-2-acetyl-sn-glycerol => 2-Acetyl-1-alkyl-sn-glycero-3-phosphocholine. CDP-choline + 1-Alkyl-2-acetyl-sn-glycerol <=> CMP + 2-Acetyl-1-alkyl-sn-glycero-3-phosphocholine (R04321, EC 2.7.8.2). Catalysed by diacylglycerol cholinephosphotransferase: CHPT1 (110578046); choline/ethanolamine phosphotransferase: CEPT1.
2-Acetyl-1-alkyl-sn-glycero-3-phosphocholine => 1-Organyl-2-lyso-sn-glycero-3-phosphocholine. 2-Acetyl-1-alkyl-sn-glycero-3-phosphocholine + H2O <=> 1-Organyl-2-lyso-sn-glycero-3-phosphocholine + Acetate (R04452, EC 3.1.1.47). Catalysed by platelet-activating factor acetylhydrolase: PAFAH2 (110574776), PLA2G7 (110581968); platelet-activating factor acetylhydrolase IB subunit alpha: PAFAH1B1 (110593223); platelet-activating factor acetylhydrolase IB subunit beta/gamma: PAFAH1B2 (110586244), PAFAH1B3 (110586444).
1-Organyl-2-lyso-sn-glycero-3-phosphocholine => 2-Acetyl-1-alkyl-sn-glycero-3-phosphocholine. Acetyl-CoA + 1-Organyl-2-lyso-sn-glycero-3-phosphocholine <=> CoA + 2-Acetyl-1-alkyl-sn-glycero-3-phosphocholine (R03437, EC 2.3.1.67). Catalysed by lysophospholipid acyltransferase: LPCAT4.
1-Radyl-2-acyl-sn-glycero-3-phosphocholine => 1-Organyl-2-lyso-sn-glycero-3-phosphocholine. 1-Radyl-2-acyl-sn-glycero-3-phosphocholine + H2O <=> 1-Organyl-2-lyso-sn-glycero-3-phosphocholine + Carboxylate (R07387, EC 3.1.1.4). Catalysed by secretory phospholipase A2: 110574727, 110574728, 110574729, 110574730, PLA2G12A, 110588046, PLA2G12B, 110591829, PLA2G3, PLA2G1B; phospholipase B1, membrane-associated: PLB1; cytosolic phospholipase A2: PLA2G4A, PLA2G4F, PLA2G4E, PLA2G4B, PLA2G4D; calcium-independent phospholipase A2: PLA2G6; HRAS-like suppressor 3: 110575926.
2-Acyl-1-alkyl-sn-glycero-3-phosphate => 1-Alkyl-2-acylglycerol. 2-Acyl-1-alkyl-sn-glycero-3-phosphate + H2O <=> 1-Alkyl-2-acylglycerol + Orthophosphate (R04162, EC 3.1.3.4). Catalysed by phospholipid phosphatase: PLPP3 (110575309), PLPP1 (110591269), PLPP2 (110593795).
1-Alkyl-2-acylglycerol => 1-Alkyl-2-acylglycerophosphoethanolamine. CDP-ethanolamine + 1-Alkyl-2-acylglycerol <=> CMP + 1-Alkyl-2-acylglycerophosphoethanolamine (R06364, EC 2.7.8.1). Catalysed by ethanolaminephosphotransferase: SELENOI; choline/ethanolamine phosphotransferase: CEPT1.
1-Alkyl-2-acylglycerophosphoethanolamine => O-1-Alk-1-enyl-2-acyl-sn-glycero-3-phosphoethanolamine. 1-Alkyl-2-acylglycerophosphoethanolamine + 2 Ferrocytochrome b5 + Oxygen + 2 H+ <=> O-1-Alk-1-enyl-2-acyl-sn-glycero-3-phosphoethanolamine + 2 Ferricytochrome b5 + 2 H2O (R04571, EC 1.14.19.77). Catalysed by plasmanylethanolamine desaturase: 110576694.
1-Alkyl-2-acylglycerol => 1-Radyl-2-acyl-sn-glycero-3-phosphocholine. 1-Alkyl-2-acylglycerol + CDP-choline <=> 1-Radyl-2-acyl-sn-glycero-3-phosphocholine + CMP (R07389, EC 2.7.8.2). Catalysed by diacylglycerol cholinephosphotransferase: CHPT1; choline/ethanolamine phosphotransferase: CEPT1.
Acylglycerone phosphate => O-Alkylglycerone phosphate. Acylglycerone phosphate + Long-chain alcohol <=> O-Alkylglycerone phosphate + Long-chain acid anion (R04311, EC 2.5.1.26). Catalysed by alkyldihydroxyacetonephosphate synthase: AGPS (110591871).

The pathway described above: Ether lipid metabolism - Neomonachus schauinslandi (Hawaiian monk seal)
KEGG pathway nsu00565
Class: Metabolism > Lipid metabolism

Modules complete in this genome:
Sulfoglycolipids biosynthesis, ceramide/1-alkyl-2-acylglycerol => sulfatide/seminolipid (M00067)
